Organism: Petunia axillaris
Source: MapMan bin assignment (PLAZA 5.0)

Genes assigned to this bin (3):
- Peaxi162Scf00153g00093
- Peaxi162Scf00404g00216
- Peaxi162Scf00153g00101

MapMan bin: Cell cycle organisation > mitosis and meiosis > meiotic recombination > DNA strand exchange > RPA presynaptic filament assembly factor complex > component RPA3
Identifier: 13.3.5.4.4.3
Parent bin: Cell cycle organisation > mitosis and meiosis > meiotic recombination > DNA strand exchange > RPA presynaptic filament assembly factor complex
